Lipoprotein biosynthesis (signal peptide cleavage) in Streptomyces aurantiacus

Class: Protein modification. Proteins placed by automatic annotation (unreviewed entries).

Other members. Genes: lspA (GCM10017557_61240, A0A7G1PDW7)
